# Chromatin organisation > nucleosome remodeling > SWI/SNF chromatin remodeling complexes > core modules

Organism: Zea mays
Source: MapMan bin assignment (PLAZA 5.0)

Chromatin organisation > nucleosome remodeling > SWI/SNF chromatin remodeling complexes > core modules > ATPase component SYD/BRM/MINU (4):
LOC100383943, LOC100278915, LOC103647820, LOC100273430

Chromatin organisation > nucleosome remodeling > SWI/SNF chromatin remodeling complexes > core modules > component SWI3 (11):
LOC100216783, LOC100273414, LOC100279196, LOC100279731, LOC100285161, LOC103625928, LOC103643932, LOC109940641, Zm00001eb160560, Zm00001eb177970, Zm00001eb359880

Chromatin organisation > nucleosome remodeling > SWI/SNF chromatin remodeling complexes > core modules > component SWP73 (3):
- LOC109940767 (SWI/SNF complex component SNF12 homolog)
- LOC100382816 (uncharacterized LOC100382816)
- Zm00001eb377890

Chromatin organisation > nucleosome remodeling > SWI/SNF chromatin remodeling complexes > core modules > component ARP7 (1):
- LOC100193210 (ATARP7)

Chromatin organisation > nucleosome remodeling > SWI/SNF chromatin remodeling complexes > core modules > component BSH (1):
LOC100191936

Identifier: 12.4.1.1
Parent bin: Chromatin organisation > nucleosome remodeling > SWI/SNF chromatin remodeling complexes
Child terms with annotated genes: Chromatin organisation > nucleosome remodeling > SWI/SNF chromatin remodeling complexes > core modules > ATPase component SYD/BRM/MINU (4); Chromatin organisation > nucleosome remodeling > SWI/SNF chromatin remodeling complexes > core modules > component SWI3 (11); Chromatin organisation > nucleosome remodeling > SWI/SNF chromatin remodeling complexes > core modules > component SWP73 (3); Chromatin organisation > nucleosome remodeling > SWI/SNF chromatin remodeling complexes > core modules > component ARP7 (1); Chromatin organisation > nucleosome remodeling > SWI/SNF chromatin remodeling complexes > core modules > component BSH (1)
